Fatty acid activation in Streptoalloteichus hindustanus DSM 44523
Subsystem of EMBL GEMs Streptoalloteichus hindustanus DSM 44523, a genome-scale metabolic model of Streptoalloteichus hindustanus DSM 44523. It holds 6 reactions and 5 genes.
The model file names no subsystems; reactions are grouped by the subsystem or pathway that their identifiers have in BiGG, VMH, KEGG or MetaCyc, so a group may be only a fragment of its pathway.

reaction | equation | compartment | EC | gene rule | PMID
Fatty acid  CoA ligase  hexadecanoate | ATP + CoA + Hexadecanoate (n-C16:0) → AMP + Palmitoyl-CoA (n-C16:0CoA) + Diphosphate | cytosol | 6.2.1.3 | WP_073480898.1 or WP_073482090.1 or WP_073485157.1 or WP_073489976.1 | -
Fatty acid  CoA ligase  hexadecenoate | ATP + CoA + Hexadecenoate (n-C16:1) → AMP + Hexadecenoyl-CoA (n-C16:1CoA) + Diphosphate | cytosol | - | WP_073480898.1 or WP_073485157.1 or WP_073489976.1 | -
Fatty acid  CoA ligase  octadecanoate | ATP + CoA + Octadecanoate (n-C18:0) → AMP + Diphosphate + Stearoyl-CoA (n-C18:0CoA) | cytosol | 6.2.1.3 | WP_073480898.1 | -
Fatty acid  CoA ligase  octadecenoate | ATP + CoA + Octadecenoate (n-C18:1) → AMP + Octadecenoyl-CoA (n-C18:1CoA) + Diphosphate | cytosol | - | WP_073480898.1 or WP_073481356.1 or WP_073485157.1 or WP_073489976.1 | -
Fatty-acid--CoA ligase | ATP + CoA + Arachidic acid → AMP + Diphosphate + Arachidyl coenzyme A | cytosol | - | WP_073480898.1 | -
Fatty-acid--CoA ligase (octanoate) | ATP + CoA + Octanoate (n-C8:0) → AMP + Octanoyl-CoA (n-C8:0CoA) + Diphosphate | cytosol | 6.2.1.3 | WP_073480898.1 | -